Organism: Candidatus Arsenophonus lipoptenae. Proteins placed by automatic annotation (unreviewed entries).

Sub-pathway: thiamine diphosphate from thiamine phosphate
Step 1 of 1: thiamine-phosphate kinase (EC 2.7.4.16). Genes: thiL (AUT07_00242, A0A0X9VE04)
  thiamine phosphate + ATP = thiamine diphosphate + ADP [RHEA:15913]

Pathway: thiamine diphosphate biosynthesis (cofactor biosynthesis) in Candidatus Arsenophonus lipoptenae.
